Protein translocation > peroxisome > importomer translocation system > receptor export system > Pex1-Pex6 subcomplex > component Pex1
Secale cereale, MapMan bin assignment (PLAZA 5.0)

Identifier: 23.4.1.5.1.1
Parent bin: Protein translocation > peroxisome > importomer translocation system > receptor export system > Pex1-Pex6 subcomplex

Genes assigned to this bin (2):
- GWHGASIY039132
- GWHGASIY027202
